# Solute transport > channels > ligand-gated cation channel (GLR)

Organism: Calamus simplicifolius
Source: MapMan bin assignment (PLAZA 5.0)

Genes assigned to this bin (42):
CALSI_Maker00002682, CALSI_Maker00004582, CALSI_Maker00006345, CALSI_Maker00008175, CALSI_Maker00008339, CALSI_Maker00010193, CALSI_Maker00012878, CALSI_Maker00012890, CALSI_Maker00012910, CALSI_Maker00012913, CALSI_Maker00014923, CALSI_Maker00014931, CALSI_Maker00017304, CALSI_Maker00020647, CALSI_Maker00020650, CALSI_Maker00024778, CALSI_Maker00024970, CALSI_Maker00024988, CALSI_Maker00025043, CALSI_Maker00031198, CALSI_Maker00031215, CALSI_Maker00031468, CALSI_Maker00031482, CALSI_Maker00031924, CALSI_Maker00033922,
CALSI_Maker00034853, CALSI_Maker00034857, CALSI_Maker00035408, CALSI_Maker00035414, CALSI_Maker00035561, CALSI_Maker00036861, CALSI_Maker00041136, CALSI_Maker00042162, CALSI_Maker00044119, CALSI_Maker00045085, CALSI_Maker00047211, CALSI_Maker00048536, CALSI_Maker00048993, CALSI_Maker00048994, CALSI_Maker00049043, CALSI_Maker00049047, CALSI_Maker00049049

Identifier: 24.3.9
Parent bin: Solute transport > channels
